A KEGG organism pathway
Organism: Xiamenia xianingshaonis (Prokaryotes > Bacteria > Actinomycetota > Xiamenia)
Derived from the reference map by orthology, which does not show that the pathway is active here.

Reaction sequence 1 (genes listed for only part of it):
(1) GTP => Formamidopyrimidine nucleoside triphosphate. GTP + H2O <=> Formamidopyrimidine nucleoside triphosphate (R00428, EC 3.5.4.16). Catalysed by GTP cyclohydrolase IA: folE (J7S26_00145).
(2) Formamidopyrimidine nucleoside triphosphate => 2,5-Diaminopyrimidine nucleoside triphosphate. Formamidopyrimidine nucleoside triphosphate + H2O <=> 2,5-Diaminopyrimidine nucleoside triphosphate + Formate (R05046, EC 3.5.4.16). Catalysed by GTP cyclohydrolase IA: folE.
(3) 2,5-Diaminopyrimidine nucleoside triphosphate <=> 2,5-Diamino-6-(5'-triphosphoryl-3',4'-trihydroxy-2'-oxopentyl)-amino-4-oxopyrimidine (R05048, EC 3.5.4.16). Catalysed by GTP cyclohydrolase IA: folE.
(4) 2,5-Diamino-6-(5'-triphosphoryl-3',4'-trihydroxy-2'-oxopentyl)-amino-4-oxopyrimidine => 7,8-Dihydroneopterin 3'-triphosphate. 7,8-Dihydroneopterin 3'-triphosphate + H2O <=> 2,5-Diamino-6-(5'-triphosphoryl-3',4'-trihydroxy-2'-oxopentyl)-amino-4-oxopyrimidine (R04639, EC 3.5.4.16). Catalysed by GTP cyclohydrolase IA: folE.
(5) 7,8-Dihydroneopterin 3'-triphosphate => 6-Carboxy-5,6,7,8-tetrahydropterin. 7,8-Dihydroneopterin 3'-triphosphate + H2O <=> 6-Carboxy-5,6,7,8-tetrahydropterin + Acetaldehyde + Triphosphate (R09959, EC 4.1.2.50). Catalysed by 6-pyruvoyltetrahydropterin/6-carboxytetrahydropterin synthase: J7S26_05310.
(6) 6-Carboxy-5,6,7,8-tetrahydropterin => 7-Carboxy-7-carbaguanine. Reaction R10002. No gene is listed for this step.
(7) 7-Carboxy-7-carbaguanine => 7-Cyano-7-carbaguanine. 2 ATP + Ammonia + 7-Carboxy-7-carbaguanine <=> 2 AMP + 2 Diphosphate + 7-Cyano-7-carbaguanine (R09978, EC 6.3.4.20). Catalysed by 7-cyano-7-deazaguanine synthase: queC (J7S26_05300).
(8) 7-Cyano-7-carbaguanine => 7-Aminomethyl-7-carbaguanine. 7-Aminomethyl-7-carbaguanine + 2 NADP+ <=> 7-Cyano-7-carbaguanine + 2 NADPH + 2 H+ (R07605, EC 1.7.1.13). Catalysed by 7-cyano-7-deazaguanine reductase: queF (J7S26_05295).

Further reactions:
  7,8-Dihydroneopterin 3'-triphosphate => 6-Pyruvoyltetrahydropterin. 7,8-Dihydroneopterin 3'-triphosphate <=> 6-Pyruvoyltetrahydropterin + Triphosphate (R04286, EC 4.2.3.12). Catalysed by 6-pyruvoyltetrahydropterin/6-carboxytetrahydropterin synthase: J7S26_05310.
  GTP => (8S)-3',8-Cyclo-7,8-dihydroguanosine 5'-triphosphate. GTP + S-Adenosyl-L-methionine + Reduced acceptor <=> (8S)-3',8-Cyclo-7,8-dihydroguanosine 5'-triphosphate + 5'-Deoxyadenosine + L-Methionine + Acceptor (R09394, EC 4.1.99.22). Catalysed by GTP 3',8-cyclase: moaA (J7S26_02140).
  (8S)-3',8-Cyclo-7,8-dihydroguanosine 5'-triphosphate => Precursor Z. (8S)-3',8-Cyclo-7,8-dihydroguanosine 5'-triphosphate + H2O <=> Precursor Z + Diphosphate (R11372, EC 4.6.1.17). Catalysed by cyclic pyranopterin monophosphate synthase: moaC (J7S26_02145).

The pathway described above: Folate biosynthesis - Xiamenia xianingshaonis
KEGG pathway ebz00790
Class: Metabolism > Metabolism of cofactors and vitamins
